Lipopolysaccharide biosynthesis in Aquabacterium lacunae

Class: Bacterial outer membrane biogenesis. Proteins placed by automatic annotation (unreviewed entries).

Member: 3-deoxy-8-phosphooctulonate synthase (EC 2.5.1.55). Genes: kdsA (EYS42_14010, A0A4Q9GVL7)
  D-arabinose 5-phosphate + phosphoenolpyruvate + H2O = 3-deoxy-alpha-D-manno-2-octulosonate-8-phosphate + phosphate [RHEA:14053]
